Pathway: Ascorbate and aldarate metabolism - Providencia xihuensis
KEGG pathway pxh00053
Organism: Providencia xihuensis (Prokaryotes > Bacteria > Enterobacteria > Providencia)
Derived from the reference map by orthology, which does not show that the pathway is active here.
Only part of this genome's gene assignments is listed here.
Class: Metabolism > Carbohydrate metabolism

## Ascorbate degradation, ascorbate => D-xylulose-5P (module M00550, complete in this genome)
1) Ascorbate => L-Ascorbate 6-phosphate. Protein N(pi)-phospho-L-histidine + Ascorbate <=> Protein histidine + L-Ascorbate 6-phosphate (R07671, EC 2.7.1.194). Catalysed by ascorbate PTS system EIIB component: ACE2AL_07545.
2) L-Ascorbate 6-phosphate => 3-Dehydro-L-gulonate 6-phosphate. L-Ascorbate 6-phosphate + H2O <=> 3-Dehydro-L-gulonate 6-phosphate (R07677, EC 3.1.1.-). Catalysed by L-ascorbate 6-phosphate lactonase: ulaG (ACE2AL_07555).
3) 3-Dehydro-L-gulonate 6-phosphate => L-Xylulose 5-phosphate. Reaction R07125.
4) L-Xylulose 5-phosphate => L-Ribulose 5-phosphate. Reaction R03244.
5) L-Ribulose 5-phosphate <=> D-Xylulose 5-phosphate (R05850, EC 5.1.3.4). Catalysed by L-ribulose-5-phosphate 4-epimerase: araD (ACE2AL_17775).

## Modules complete in this genome
- Ascorbate degradation, ascorbate => D-xylulose-5P (M00550)
